One subsystem of EMBL GEMs Gloeobacter kilaueensis JS1, a genome-scale metabolic model of Gloeobacter kilaueensis JS1: 4 reactions and 3 genes.
The model file names no subsystems; reactions are grouped by the subsystem or pathway that their identifiers have in BiGG, VMH, KEGG or MetaCyc, so a group may be only a fragment of its pathway.

1. Adenosine 5'-phosphosulfate reductase;, EC 1.8.4.10
   Adenosine 5'-phosphosulfate + Reduced thioredoxin -> AMP + 2 H+ + Sulfite + Oxidized thioredoxin  (cytosol)
   Genes: WP_041243690.1

2. Thiosulfate Reductase, EC 2.8.1.3
   2 Reduced glutathione + Thiosulfate <-> Oxidized glutathione + Hydrogen sulfide + Sulfite  (cytosol)

3. FMNH2 dependent monooxygenase
   Reduced FMN + O2 + Taurine -> Aminoacetaldehyde + FMN + H+ + H2O + Sulfite  (cytosol)
   Genes: WP_023174855.1

4. Aminoacetaldehyde oxidation
   Aminoacetaldehyde + H2O + NAD+ -> Glycine + 2 H+ + NADH  (cytosol)
   Genes: WP_023174453.1

Genes: WP_023174453.1, WP_041243690.1, WP_023174855.1

Subsystem: Sulfur metabolism